Organism: Ixodes ricinus. Proteins placed by automatic annotation (unreviewed entries).

Sub-pathway: L-cysteine from L-serine
Step 2 of 2: cysteine synthase (EC 2.5.1.47); cystathionine beta-synthase (EC 4.2.1.22). Genes: V5HE91
  O-acetyl-L-serine + hydrogen sulfide = L-cysteine + acetate [RHEA:14829]
  L-homocysteine + L-serine = L,L-cystathionine + H2O [RHEA:10112]

Not placed at a step:
Other members. Genes: A0A0K8RNT6, A0A0K8RQR0

Pathway: L-cysteine biosynthesis (amino-acid biosynthesis) in Ixodes ricinus.
